Regulon: Lj2g3v2412470 targets (part 1 of 2)
Species: Lotus japonicus
Database: PlantRegMap
Method: promoter scan with the factor's binding motif, no further support

Genes with the motif in their promoter (3361):
Lj1g3v1813260, Lj4g3v1314920, Lj1g3v4104770, Lj0g3v0017919, Lj4g3v0485860, Lj0g3v0015049, Lj0g3v0048079, Lj3g3v1038680, Lj0g3v0129469, Lj0g3v0012229, Lj0g3v0121679, Lj1g3v4515640, Lj1g3v0411480, Lj3g3v0462280, Lj1g3v2626080, Lj2g3v0724280, Lj1g3v0715620, Lj0g3v0161479, Lj3g3v1918720, Lj2g3v0091170, Lj6g3v0367990, Lj0g3v0169389, Lj0g3v0218249, Lj6g3v1104940, Lj5g3v0279060,
Lj1g3v2626010, Lj0g3v0226279, Lj2g3v0636900, Lj0g3v0265059, Lj3g3v0681760, Lj1g3v4764620, Lj1g3v1243790, Lj0g3v0024019, Lj5g3v1696840, Lj2g3v3319020, Lj0g3v0057559, Lj0g3v0103399, Lj2g3v3108450, Lj0g3v0142519, Lj1g3v5062500, Lj4g3v0450150, Lj0g3v0043039, Lj0g3v0035569, Lj4g3v0771030, Lj1g3v3328830, Lj3g3v3639120, Lj1g3v0095070, Lj0g3v0277389, Lj0g3v0068529, Lj1g3v4012970,
Lj1g3v3690190, Lj1g3v5061070, Lj3g3v0461080, Lj0g3v0023559, Lj3g3v2887130, Lj4g3v1388440, Lj0g3v0287799, Lj2g3v1925720, Lj1g3v1091310, Lj1g3v2627450, Lj6g3v1211960, Lj1g3v4317540, Lj1g3v2251600, Lj3g3v0461070, Lj4g3v2020550, Lj6g3v1078170, Lj2g3v0438880, Lj4g3v1330360, Lj1g3v0984310, Lj4g3v2989060, Lj0g3v0250139, Lj0g3v0069649, Lj4g3v0770890, Lj2g3v0632660, Lj0g3v0124949,
Lj5g3v2288680, Lj0g3v0198429, Lj2g3v0136360, Lj0g3v0067129, Lj2g3v0044810, Lj0g3v0220869, Lj1g3v2807980, Lj1g3v1955040, Lj0g3v0049249, Lj0g3v0036639, Lj5g3v1015790, Lj0g3v0061479, Lj0g3v0194719, Lj2g3v0813120, Lj0g3v0241989, Lj3g3v2904060, Lj2g3v1647940, Lj0g3v0045299, Lj5g3v1426530, Lj0g3v0163399, Lj5g3v1208100, Lj0g3v0069039, Lj1g3v4237990, Lj5g3v0931550, Lj4g3v2691860,
Lj3g3v1132690, Lj1g3v2124880, Lj2g3v2974770, Lj5g3v1206630, Lj2g3v3413380, Lj2g3v2974870, Lj1g3v4763540, Lj2g3v3338950, Lj2g3v2083370, Lj2g3v0635540, Lj0g3v0168019, Lj0g3v0181679, Lj0g3v0015199, Lj4g3v0609900, Lj5g3v1927310, Lj0g3v0170879, Lj0g3v0243329, Lj0g3v0130839, Lj0g3v0127479, Lj2g3v1105260, Lj0g3v0113059, Lj0g3v0270049, Lj3g3v1048880, Lj1g3v0841550, Lj0g3v0241199,
Lj1g3v4012800, Lj0g3v0180499, Lj3g3v1407510, Lj4g3v3113440, Lj0g3v0020069, Lj1g3v0725850, Lj0g3v0284209, Lj4g3v2121690, Lj0g3v0118599, Lj6g3v1931480, Lj0g3v0127389, Lj2g3v1439550, Lj0g3v0197729, Lj0g3v0018259, Lj0g3v0047399, Lj4g3v0188680, Lj6g3v0647530, Lj0g3v0143449, Lj4g3v1936600, Lj5g3v1913750, Lj5g3v0616260, Lj1g3v2975970, Lj0g3v0179979, Lj0g3v0200869, Lj0g3v0035499,
Lj0g3v0015439, Lj0g3v0216419, Lj1g3v1478280, Lj3g3v0950420, Lj5g3v2183810, Lj3g3v1339060, Lj5g3v2241140, Lj3g3v3261500, Lj0g3v0181349, Lj0g3v0017109, Lj3g3v1297200, Lj0g3v0153229, Lj4g3v2267480, Lj0g3v0201139, Lj0g3v0252089, Lj1g3v3948100, Lj2g3v0402980, Lj3g3v1953350, Lj0g3v0035799, Lj3g3v1993730, Lj6g3v2259920, Lj3g3v0797560, Lj1g3v0651870, Lj2g3v0777300, Lj1g3v2267230,
Lj4g3v0133560, Lj0g3v0279959, Lj1g3v0128890, Lj0g3v0092319, Lj3g3v0948720, Lj2g3v0632420, Lj0g3v0189069, Lj5g3v0746920, Lj1g3v4752990, Lj5g3v1958040, Lj1g3v4764640, Lj2g3v3318870, Lj1g3v0416110, Lj0g3v0100499, Lj1g3v4831790, Lj0g3v0132899, Lj0g3v0050469, Lj0g3v0262199, Lj4g3v0879200, Lj0g3v0205429, Lj4g3v1972100, Lj3g3v0290000, Lj5g3v1575180, Lj0g3v0081319, Lj1g3v0244580,
Lj2g3v2338450, Lj4g3v2096040, Lj3g3v0755370, Lj0g3v0036279, Lj3g3v0938210, Lj3g3v2664330, Lj0g3v0230059, Lj6g3v1879980, Lj0g3v0190609, Lj1g3v0050940, Lj6g3v1116220, Lj1g3v3832550, Lj0g3v0181729, Lj4g3v1896180, Lj0g3v0049989, Lj5g3v0526590, Lj1g3v0414740, Lj0g3v0048289, Lj1g3v3705000, Lj0g3v0159389, Lj0g3v0055179, Lj2g3v0854160, Lj0g3v0047509, Lj4g3v0014330, Lj0g3v0135139,
Lj2g3v2877190, Lj1g3v3384750, Lj1g3v0786120, Lj4g3v1153010, Lj0g3v0005459, Lj3g3v1546580, Lj3g3v1581530, Lj0g3v0066669, Lj3g3v2576840, Lj3g3v0948950, Lj5g3v1853250, Lj3g3v1407340, Lj0g3v0248999, Lj0g3v0056249, Lj2g3v2507870, Lj1g3v3023710, Lj1g3v1481780, Lj2g3v2001430, Lj6g3v0056730, Lj0g3v0266809, Lj2g3v3188490, Lj0g3v0019909, Lj3g3v0478140, Lj3g3v2743010, Lj0g3v0004349,
Lj1g3v3137760, Lj3g3v0755030, Lj3g3v1407490, Lj6g3v1443360, Lj2g3v1550490, Lj3g3v0965780, Lj0g3v0107559, Lj2g3v1984630, Lj6g3v1693560, Lj2g3v1292130, Lj0g3v0231929, Lj4g3v2118280, Lj0g3v0141989, Lj0g3v0237169, Lj6g3v1018510, Lj4g3v2742850, Lj0g3v0165959, Lj5g3v1062520, Lj1g3v3892100, Lj4g3v0336860, Lj4g3v0473220, Lj0g3v0156189, Lj1g3v3979360, Lj1g3v0411450, Lj1g3v0246790,
Lj0g3v0268909, Lj3g3v0478160, Lj3g3v1993770, Lj4g3v2819910, Lj2g3v1984650, Lj1g3v4763500, Lj1g3v1147300, Lj6g3v0609860, Lj4g3v2376220, Lj2g3v0276740, Lj0g3v0207689, Lj1g3v4834120, Lj2g3v0636990, Lj0g3v0064959, Lj0g3v0013919, Lj4g3v2605950, Lj5g3v0391440, Lj5g3v1014970, Lj3g3v1665810, Lj2g3v1988760, Lj4g3v0620180, Lj1g3v4554480, Lj5g3v2113500, Lj1g3v4752640, Lj2g3v1141890,
Lj1g3v4081990, Lj4g3v0654150, Lj0g3v0225449, Lj2g3v3188400, Lj3g3v0964180, Lj0g3v0123799, Lj0g3v0257069, Lj0g3v0254579, Lj1g3v1183580, Lj2g3v0635200, Lj4g3v2191460, Lj0g3v0247389, Lj6g3v0217170, Lj0g3v0076429, Lj5g3v0841220, Lj2g3v0661640, Lj0g3v0143749, Lj5g3v0659620, Lj0g3v0162229, Lj5g3v0108670, Lj0g3v0227099, Lj6g3v1302950, Lj5g3v1811100, Lj5g3v1914050, Lj6g3v0412670,
Lj2g3v1438440, Lj0g3v0257379, Lj5g3v2302680, Lj5g3v1073830, Lj2g3v0592900, Lj0g3v0288229, Lj0g3v0149549, Lj3g3v1407370, Lj2g3v0437640, Lj0g3v0225499, Lj1g3v3580640, Lj2g3v0345130, Lj1g3v4483910, Lj2g3v1828700, Lj4g3v0037560, Lj3g3v0680280, Lj1g3v0130100, Lj1g3v1182020, Lj3g3v1993690, Lj0g3v0288579, Lj0g3v0085049, Lj1g3v1222480, Lj0g3v0183739, Lj0g3v0035819, Lj0g3v0276589,
Lj1g3v0775800, Lj3g3v0428600, Lj4g3v1388630, Lj0g3v0094329, Lj5g3v0528780, Lj0g3v0277399, Lj1g3v3441330, Lj5g3v1516740, Lj5g3v0615720, Lj3g3v0755170, Lj2g3v0040570, Lj2g3v0636430, Lj6g3v0819080, Lj5g3v2288560, Lj4g3v1153110, Lj2g3v1403800, Lj2g3v1550480, Lj1g3v3103800, Lj2g3v2376960, Lj1g3v4959940, Lj5g3v0890580, Lj4g3v1223760, Lj5g3v1412930, Lj5g3v0868240, Lj0g3v0193529,
Lj4g3v2692480, Lj6g3v1382290, Lj0g3v0074139, Lj2g3v0621190, Lj6g3v1915650, Lj0g3v0075469, Lj6g3v1898190, Lj0g3v0035529, Lj4g3v1893190, Lj0g3v0103949, Lj1g3v1638750, Lj5g3v2179910, Lj1g3v4918560, Lj6g3v2006440, Lj1g3v1147250, Lj0g3v0286649, Lj1g3v0811870, Lj2g3v0694720, Lj0g3v0006889, Lj4g3v0486130, Lj2g3v0727380, Lj0g3v0095409, Lj0g3v0103019, Lj0g3v0126019, Lj3g3v0821110,
Lj5g3v0868250, Lj0g3v0060639, Lj1g3v2925250, Lj2g3v0227020, Lj5g3v1062430, Lj4g3v2249040, Lj3g3v0966400, Lj0g3v0010939, Lj1g3v4048430, Lj2g3v0276500, Lj4g3v2214810, Lj0g3v0188689, Lj5g3v1794680, Lj4g3v1090510, Lj4g3v2580380, Lj1g3v1525970, Lj1g3v0526490, Lj3g3v3056620, Lj0g3v0014899, Lj3g3v3752320, Lj0g3v0012329, Lj3g3v2481990, Lj5g3v2299260, Lj0g3v0152209, Lj3g3v2040140,
Lj2g3v2899900, Lj0g3v0017309, Lj5g3v1145170, Lj3g3v1953560, Lj5g3v0308890, Lj4g3v1107790, Lj0g3v0186909, Lj3g3v1665820, Lj1g3v3932460, Lj4g3v0473090, Lj0g3v0287779, Lj5g3v1796890, Lj4g3v0756970, Lj0g3v0003029, Lj0g3v0221599, Lj0g3v0178759, Lj0g3v0021009, Lj1g3v2659310, Lj0g3v0158429, Lj1g3v1648850, Lj0g3v0271109, Lj3g3v0420620, Lj0g3v0160119, Lj0g3v0119369, Lj1g3v4790880,
Lj0g3v0282109, Lj3g3v0741510, Lj1g3v1316860, Lj0g3v0154479, Lj3g3v0397290, Lj6g3v0156050, Lj5g3v1498060, Lj2g3v0694710, Lj4g3v1223660, Lj3g3v3753340, Lj0g3v0167299, Lj0g3v0184199, Lj0g3v0024419, Lj0g3v0035509, Lj0g3v0064339, Lj0g3v0009769, Lj1g3v1787780, Lj4g3v0149410, Lj5g3v0975490, Lj5g3v0710960, Lj1g3v2036350, Lj0g3v0070189, Lj0g3v0010709, Lj0g3v0088319, Lj0g3v0103999,
Lj0g3v0231769, Lj1g3v4729310, Lj1g3v0786010, Lj0g3v0060509, Lj3g3v2520100, Lj1g3v3330030, Lj0g3v0258929, Lj0g3v0008369, Lj4g3v0510080, Lj5g3v1117310, Lj0g3v0014519, Lj0g3v0135619, Lj0g3v0249979, Lj3g3v0966320, Lj6g3v1695000, Lj2g3v1695200, Lj1g3v1385160, Lj3g3v1667280, Lj5g3v1003400, Lj6g3v1088830, Lj6g3v1996010, Lj1g3v0385440, Lj1g3v4435400.2, Lj0g3v0244299, Lj5g3v2216090,
Lj6g3v1629470, Lj1g3v4804130, Lj0g3v0247309, Lj0g3v0024049, Lj0g3v0142779, Lj4g3v2989040, Lj0g3v0244159, Lj0g3v0244999, Lj5g3v0975620, Lj4g3v0073560, Lj4g3v2788050, Lj6g3v0920920, Lj0g3v0035489, Lj0g3v0004709, Lj4g3v0462640, Lj1g3v3542660, Lj0g3v0085399, Lj0g3v0091229, Lj2g3v3224230, Lj0g3v0039769, Lj0g3v0273499, Lj0g3v0182029, Lj3g3v1866040, Lj1g3v2096000, Lj0g3v0098139,
Lj2g3v1292160, Lj4g3v1599270, Lj0g3v0252989, Lj0g3v0256109, Lj1g3v3462900, Lj0g3v0145809, Lj0g3v0151969, Lj0g3v0033069, Lj0g3v0022989, Lj5g3v1177030, Lj5g3v1208140, Lj0g3v0192429, Lj0g3v0138599, Lj0g3v0094799, Lj6g3v0469650, Lj4g3v3099220, Lj6g3v0291920, Lj3g3v0424150, Lj5g3v1204370, Lj4g3v2215290, Lj1g3v2631950, Lj0g3v0178979, Lj4g3v0620780, Lj1g3v2625890, Lj0g3v0186919,
Lj3g3v2170520, Lj0g3v0038229, Lj0g3v0018929, Lj4g3v3099240, Lj0g3v0120949, Lj6g3v0897590, Lj3g3v2317920, Lj2g3v0345100, Lj0g3v0279909, Lj1g3v3690310, Lj1g3v4959920, Lj4g3v0911390, Lj0g3v0021529, Lj2g3v2001460, Lj4g3v0409480, Lj2g3v2760040, Lj0g3v0206309, Lj1g3v1479310, Lj0g3v0076699, Lj1g3v0112640, Lj3g3v1130080, Lj5g3v1003980, Lj5g3v0817650, Lj0g3v0104899, Lj0g3v0220059,
Lj3g3v1528120, Lj5g3v2099730, Lj0g3v0155069, Lj2g3v0777420, Lj1g3v3902690, Lj2g3v3245760, Lj3g3v0895900, Lj3g3v3056690, Lj0g3v0139049, Lj6g3v1653350, Lj1g3v4139420, Lj4g3v1934510, Lj0g3v0155229, Lj5g3v0615550, Lj0g3v0198009, Lj4g3v1334780, Lj2g3v0560040, Lj0g3v0041079, Lj0g3v0142999, Lj6g3v0462280, Lj0g3v0014469, Lj0g3v0057649, Lj4g3v2655220, Lj0g3v0221459, Lj4g3v1388430,
Lj6g3v1093600, Lj0g3v0176889, Lj0g3v0105119, Lj6g3v1093290, Lj2g3v0723240, Lj5g3v1314600, Lj3g3v2807890, Lj5g3v1427700, Lj0g3v0050639, Lj0g3v0041209, Lj1g3v2536190, Lj0g3v0210579, Lj0g3v0020199, Lj2g3v0436630, Lj1g3v2938560, Lj0g3v0148609, Lj0g3v0023569, Lj0g3v0125929, Lj0g3v0225889, Lj3g3v1112900, Lj0g3v0002449, Lj0g3v0204419, Lj4g3v2267410, Lj0g3v0241189, Lj1g3v3892170,
Lj0g3v0022889, Lj1g3v2557410, Lj2g3v0345090, Lj0g3v0244149, Lj4g3v0998910, Lj3g3v3016640, Lj1g3v4450540, Lj6g3v0508400, Lj0g3v0110689, Lj4g3v2820000, Lj1g3v3750620, Lj5g3v1097030, Lj0g3v0141489, Lj0g3v0141759, Lj4g3v0632200, Lj1g3v0874210, Lj0g3v0189469, Lj0g3v0241219, Lj5g3v2029430, Lj0g3v0144989, Lj0g3v0061629, Lj0g3v0032509, Lj0g3v0003539, Lj0g3v0110109, Lj0g3v0082649,
Lj2g3v0632150, Lj0g3v0076669, Lj5g3v2302620, Lj2g3v1034670, Lj4g3v2765490, Lj0g3v0006799, Lj3g3v0054360, Lj0g3v0285489, Lj0g3v0200959, Lj3g3v3006140, Lj0g3v0099789, Lj0g3v0193269, Lj0g3v0138419, Lj0g3v0045699, Lj1g3v3891860, Lj5g3v1118430, Lj4g3v2002950, Lj5g3v1003410, Lj3g3v0397190, Lj1g3v4565060, Lj5g3v1381580, Lj3g3v0462350, Lj0g3v0269309, Lj6g3v1765590, Lj5g3v0659900,
Lj0g3v0265239, Lj3g3v3031050, Lj0g3v0126309, Lj0g3v0258489, Lj3g3v2027040, Lj0g3v0024059, Lj2g3v2364660, Lj4g3v0244060, Lj4g3v2834070, Lj0g3v0217649, Lj5g3v0706670, Lj2g3v0635610, Lj0g3v0080229, Lj6g3v0753240, Lj0g3v0183909, Lj4g3v0423160, Lj0g3v0088929, Lj0g3v0227439, Lj6g3v0898660, Lj0g3v0124539, Lj0g3v0032359, Lj2g3v3224250, Lj4g3v1314990, Lj0g3v0048909, Lj0g3v0242449,
Lj4g3v0843260, Lj0g3v0165779, Lj0g3v0253809, Lj0g3v0285569, Lj0g3v0002999, Lj6g3v1468260, Lj5g3v1950950, Lj5g3v1498070, Lj6g3v0938190, Lj1g3v4275510, Lj4g3v0177640, Lj0g3v0219809, Lj0g3v0228309, Lj0g3v0243239, Lj0g3v0221109, Lj1g3v0785840, Lj5g3v0817380, Lj0g3v0003499, Lj0g3v0252269, Lj0g3v0155399, Lj2g3v2560010, Lj6g3v1302900, Lj1g3v1813270, Lj6g3v1880000, Lj0g3v0257829,
Lj0g3v0138099, Lj5g3v0616250, Lj4g3v0793280, Lj0g3v0134479, Lj1g3v1955060, Lj0g3v0161339, Lj1g3v3580420, Lj3g3v2769310, Lj1g3v2811620, Lj0g3v0209449, Lj4g3v1389200, Lj0g3v0209389, Lj2g3v1588520, Lj2g3v2572330, Lj0g3v0016449, Lj0g3v0081439, Lj0g3v0112899, Lj5g3v0308870, Lj1g3v0416210, Lj0g3v0200259, Lj1g3v4647770, Lj0g3v0048309, Lj3g3v3337540, Lj6g3v0227340, Lj1g3v4807620,
Lj0g3v0175179, Lj0g3v0222669, Lj3g3v1770630, Lj4g3v2215240, Lj5g3v0091550, Lj5g3v2045640, Lj3g3v2341050, Lj0g3v0206759, Lj3g3v2809100, Lj4g3v1327690, Lj4g3v1083980, Lj6g3v0437400, Lj4g3v0338140, Lj1g3v4777340, Lj3g3v0290250, Lj0g3v0020889, Lj0g3v0152249, Lj3g3v1340340, Lj2g3v1729120, Lj1g3v0705220, Lj0g3v0259089, Lj0g3v0255379, Lj0g3v0254879, Lj4g3v3114410, Lj2g3v1068370,
Lj3g3v2693340, Lj0g3v0057639, Lj1g3v0592070, Lj3g3v1297230, Lj1g3v0116410, Lj5g3v1206600, Lj0g3v0079489, Lj1g3v3690060, Lj0g3v0193669, Lj0g3v0244989, Lj5g3v2166030, Lj6g3v0819120, Lj4g3v2820010, Lj1g3v2953470, Lj1g3v1503600, Lj1g3v3102650, Lj0g3v0268019, Lj4g3v3114470, Lj2g3v1068450, Lj0g3v0019939, Lj5g3v2045160, Lj0g3v0225769, Lj4g3v0633480, Lj0g3v0268779, Lj1g3v3891960,
Lj3g3v3690080, Lj3g3v3755430, Lj3g3v3056830, Lj0g3v0004969, Lj0g3v0179289, Lj4g3v1881070, Lj6g3v1065870, Lj4g3v0654840, Lj6g3v1067110, Lj1g3v3390090, Lj0g3v0229429, Lj3g3v2341030, Lj1g3v5035060, Lj1g3v3446330, Lj2g3v2017610, Lj0g3v0073449, Lj6g3v0575010, Lj1g3v1919080, Lj3g3v2341020, Lj2g3v0632590, Lj0g3v0198709, Lj2g3v1659320, Lj2g3v1155170, Lj6g3v1078000, Lj1g3v2611620,
Lj1g3v4753250, Lj4g3v1800240, Lj1g3v4715200, Lj4g3v2819970, Lj1g3v4554470, Lj3g3v3006420, Lj0g3v0242329, Lj5g3v0712250, Lj0g3v0016309, Lj1g3v2482490, Lj0g3v0253929, Lj4g3v0619990, Lj6g3v0753110, Lj0g3v0033089, Lj1g3v4528390, Lj1g3v1637530, Lj1g3v3892270, Lj5g3v1208030, Lj0g3v0234009, Lj4g3v0654210, Lj5g3v1003990, Lj6g3v1093420, Lj0g3v0163119, Lj0g3v0170839, Lj4g3v1399950,
Lj1g3v4753230, Lj2g3v1014160, Lj3g3v3236500, Lj0g3v0001539, Lj3g3v3043320, Lj0g3v0038849, Lj0g3v0195039, Lj1g3v4715180, Lj0g3v0057789, Lj2g3v0783700, Lj5g3v0681260, Lj0g3v0236969, Lj2g3v0063750, Lj2g3v1014260, Lj2g3v0690300, Lj0g3v0214039, Lj0g3v0058879, Lj0g3v0144899, Lj5g3v0615480, Lj4g3v2976910, Lj0g3v0152339, Lj5g3v0279370, Lj0g3v0143999, Lj0g3v0087729, Lj5g3v0615760,
Lj0g3v0006149, Lj0g3v0124529, Lj5g3v2045290, Lj2g3v3281270, Lj0g3v0249869, Lj4g3v0485940, Lj4g3v2916480, Lj3g3v0618220, Lj3g3v0821470, Lj0g3v0016339, Lj6g3v0920380, Lj4g3v0620530, Lj2g3v3319030, Lj0g3v0064939, Lj4g3v0816830, Lj0g3v0238839, Lj1g3v0705390, Lj6g3v2274650, Lj2g3v1985360, Lj0g3v0222759, Lj1g3v1785690, Lj0g3v0075429, Lj4g3v0770840, Lj1g3v0526510, Lj0g3v0009479,
Lj0g3v0131879, Lj0g3v0193089, Lj1g3v2938570, Lj3g3v0681750, Lj2g3v1902100, Lj2g3v0276660, Lj2g3v0088990, Lj4g3v0620370, Lj1g3v0095150, Lj3g3v3259390, Lj5g3v1723890, Lj5g3v0529460, Lj0g3v0221289, Lj2g3v2704420, Lj4g3v1216100, Lj3g3v1297290, Lj6g3v0927620, Lj0g3v0017259, Lj1g3v4694360, Lj0g3v0198989, Lj0g3v0152979, Lj1g3v4156060, Lj3g3v1507330, Lj4g3v0188670, Lj5g3v0433700,
Lj4g3v1330590, Lj0g3v0021609, Lj2g3v0636070, Lj3g3v2318120, Lj2g3v3337740, Lj6g3v0777430, Lj0g3v0191989, Lj0g3v0279389, Lj3g3v0730270, Lj0g3v0075219, Lj0g3v0148459, Lj6g3v1880040, Lj0g3v0049849, Lj2g3v2124920, Lj0g3v0239919, Lj2g3v1013070, Lj6g3v0184210, Lj0g3v0267269, Lj5g3v1700480, Lj4g3v0412920, Lj0g3v0120719, Lj0g3v0178249, Lj1g3v3932480, Lj6g3v0180310, Lj1g3v1526320,
Lj4g3v1073620, Lj0g3v0251859, Lj1g3v2582200, Lj1g3v3317330, Lj3g3v0718360, Lj5g3v0527610, Lj0g3v0135329, Lj3g3v3639200, Lj0g3v0048479, Lj0g3v0173319, Lj3g3v1983400, Lj0g3v0164279, Lj3g3v2341060, Lj4g3v2827940, Lj4g3v0338150, Lj1g3v0244710, Lj3g3v2563430, Lj1g3v3231330, Lj5g3v1062390, Lj0g3v0063949, Lj4g3v1881000, Lj0g3v0058889, Lj3g3v3765520, Lj0g3v0259199, Lj4g3v2253490,
Lj0g3v0105699, Lj4g3v2215000, Lj4g3v2021640, Lj6g3v1302940, Lj4g3v2378360, Lj0g3v0145519, Lj0g3v0047489, Lj0g3v0272039, Lj0g3v0119589, Lj3g3v3541720, Lj0g3v0101539, Lj0g3v0059339, Lj0g3v0106289, Lj4g3v0630920, Lj2g3v2657270, Lj4g3v0462740, Lj1g3v4955240, Lj5g3v0681050, Lj2g3v2772300, Lj2g3v3059700, Lj1g3v2534890, Lj2g3v0025890, Lj1g3v3975630, Lj0g3v0010329, Lj1g3v4763960,
Lj5g3v1212600, Lj0g3v0022899, Lj0g3v0266619, Lj0g3v0285339, Lj5g3v0868280, Lj3g3v1113010, Lj4g3v2527070, Lj2g3v1468000, Lj3g3v1855630, Lj0g3v0160149, Lj0g3v0173539, Lj2g3v1659300, Lj1g3v0050960, Lj0g3v0136039, Lj1g3v4139540.2, Lj0g3v0231459, Lj4g3v1635380, Lj3g3v2341070, Lj0g3v0199889, Lj5g3v0780680, Lj2g3v1613160, Lj5g3v0468090, Lj5g3v1722660, Lj2g3v3338960, Lj0g3v0258879,
Lj6g3v1463940, Lj0g3v0258009, Lj1g3v4690380, Lj0g3v0097569, Lj0g3v0189569, Lj5g3v0817400, Lj1g3v2994510, Lj5g3v1697520, Lj6g3v2206900, Lj6g3v1449710, Lj0g3v0012609, Lj4g3v3114520, Lj5g3v0841190, Lj0g3v0102439, Lj0g3v0118109, Lj0g3v0216909, Lj2g3v1550110, Lj3g3v1604060, Lj1g3v3902490, Lj0g3v0203149, Lj0g3v0247489, Lj0g3v0038019, Lj1g3v4446820, Lj0g3v0000019, Lj4g3v1586950,
Lj1g3v5010650, Lj0g3v0078899, Lj5g3v0197030, Lj4g3v2846190, Lj0g3v0227969, Lj3g3v1931850, Lj4g3v1881970, Lj0g3v0189369, Lj2g3v2748700, Lj6g3v0673180, Lj3g3v3386650, Lj0g3v0229169, Lj2g3v0264030, Lj2g3v1469640, Lj4g3v1881710, Lj0g3v0068389, Lj1g3v2582190, Lj2g3v2959580, Lj1g3v1385150, Lj1g3v2124890, Lj1g3v3646370, Lj6g3v1065840, Lj5g3v2045030, Lj3g3v3752330, Lj0g3v0239879,
Lj3g3v3258380, Lj4g3v1335360, Lj3g3v1666000, Lj4g3v1329690, Lj6g3v2274370, Lj5g3v2302510, Lj5g3v1976460, Lj3g3v0397170, Lj1g3v4093310, Lj0g3v0043679, Lj5g3v0508150, Lj3g3v1527590, Lj2g3v2001410, Lj3g3v3639700, Lj0g3v0252999, Lj0g3v0003049, Lj5g3v0616100, Lj1g3v2634050, Lj0g3v0120139, Lj2g3v0914340, Lj5g3v0615770, Lj5g3v0670490, Lj4g3v2325810, Lj1g3v2416620, Lj3g3v1113610,
Lj0g3v0009749, Lj0g3v0204689, Lj0g3v0167749, Lj3g3v0754830, Lj1g3v2582260, Lj3g3v0462270, Lj1g3v3024070, Lj5g3v1015380, Lj0g3v0103409, Lj0g3v0196529, Lj0g3v0237369, Lj0g3v0020509, Lj1g3v0244410, Lj0g3v0072879, Lj0g3v0141119, Lj3g3v1403840, Lj1g3v2822810, Lj1g3v1276990, Lj0g3v0186869, Lj4g3v3113130, Lj4g3v2253650, Lj3g3v2576820, Lj0g3v0134909, Lj4g3v2020420, Lj2g3v3314560,
Lj1g3v1638690, Lj1g3v4917420, Lj3g3v3337550, Lj0g3v0024069, Lj3g3v1112950, Lj0g3v0023259, Lj0g3v0082199, Lj6g3v1513780, Lj0g3v0088869, Lj0g3v0101929, Lj0g3v0235009, Lj3g3v2315390, Lj0g3v0244169, Lj2g3v0550000, Lj2g3v2613050, Lj5g3v2029530, Lj4g3v0843280, Lj1g3v4449200, Lj0g3v0270709, Lj4g3v2603590, Lj0g3v0201329, Lj2g3v2002510, Lj0g3v0048109, Lj3g3v1959050, Lj0g3v0055139,
Lj4g3v1559460, Lj2g3v3106030, Lj0g3v0100919, Lj6g3v1559330, Lj6g3v1691320, Lj3g3v2743000, Lj0g3v0272549, Lj1g3v0913220, Lj2g3v0392960, Lj0g3v0039819, Lj4g3v2775570, Lj1g3v3690070, Lj0g3v0218679, Lj0g3v0062609, Lj0g3v0255069, Lj0g3v0032669, Lj4g3v1843650, Lj1g3v1376650, Lj0g3v0045419, Lj0g3v0186209, Lj0g3v0237719, Lj6g3v1916010, Lj1g3v0054690, Lj3g3v1378310, Lj1g3v4920010,
Lj4g3v0412630, Lj5g3v0473530, Lj1g3v3465980, Lj2g3v1549970, Lj6g3v1211620, Lj0g3v0088379, Lj4g3v1683120, Lj0g3v0181489, Lj6g3v0819070, Lj0g3v0176349, Lj3g3v0428410, Lj1g3v3358840, Lj0g3v0036139, Lj4g3v0254390, Lj6g3v0925810, Lj0g3v0284619, Lj3g3v1295910, Lj5g3v0296100, Lj0g3v0231439, Lj0g3v0014109, Lj0g3v0007319, Lj4g3v1877050, Lj1g3v3892370, Lj2g3v2843570, Lj0g3v0020099,
Lj5g3v2244670, Lj0g3v0245079, Lj3g3v3375970, Lj0g3v0178949, Lj2g3v0604210, Lj0g3v0154399, Lj0g3v0045769, Lj0g3v0040679, Lj6g3v0217000, Lj0g3v0099799, Lj5g3v1999070, Lj1g3v4982030, Lj0g3v0204589, Lj6g3v1898170, Lj0g3v0286199, Lj0g3v0234269, Lj4g3v1329730, Lj0g3v0018969, Lj5g3v1062400, Lj1g3v4515970, Lj2g3v2001420, Lj0g3v0225909, Lj3g3v1983520, Lj0g3v0203209, Lj0g3v0141779,
Lj4g3v2616120, Lj0g3v0118589, Lj1g3v3464960, Lj3g3v3056720, Lj5g3v0586540, Lj1g3v1785700, Lj1g3v3704980, Lj6g3v0896560, Lj2g3v0777330, Lj0g3v0057809, Lj2g3v1968240, Lj0g3v0049389, Lj1g3v4528730, Lj1g3v3330240, Lj0g3v0173499, Lj0g3v0162059, Lj0g3v0144509, Lj4g3v1335240, Lj3g3v1955710, Lj6g3v0184240, Lj3g3v1340350, Lj0g3v0167869, Lj1g3v3765030, Lj3g3v2236900, Lj0g3v0201419,
Lj6g3v0096470, Lj3g3v2886950, Lj2g3v2103070, Lj0g3v0102919, Lj0g3v0175279, Lj1g3v2627670, Lj0g3v0105959, Lj0g3v0222679, Lj4g3v0654190, Lj3g3v1113060, Lj0g3v0050359, Lj0g3v0172369, Lj4g3v0880280, Lj4g3v0998900, Lj0g3v0213189, Lj1g3v2624820, Lj2g3v1550180, Lj6g3v1065890, Lj1g3v0579460, Lj3g3v3523850, Lj4g3v2825510, Lj0g3v0159709, Lj5g3v2302540, Lj5g3v1131890, Lj0g3v0113699,
Lj6g3v1066010, Lj0g3v0153449, Lj3g3v1062580, Lj4g3v2295520, Lj5g3v2182420, Lj1g3v4763920, Lj0g3v0227049, Lj0g3v0244929, Lj1g3v0101530, Lj0g3v0000269, Lj5g3v2029440, Lj2g3v1080710, Lj3g3v2742970, Lj1g3v1091130, Lj4g3v1097310, Lj0g3v0042149, Lj0g3v0267189, Lj1g3v2325620, Lj6g3v0025610, Lj4g3v1440930, Lj4g3v0587820, Lj0g3v0229089, Lj0g3v0192189, Lj1g3v4528760, Lj0g3v0073439,
Lj1g3v2140810, Lj0g3v0238019, Lj0g3v0114349, Lj2g3v3133470, Lj2g3v1729070, Lj3g3v1820810, Lj0g3v0224259, Lj2g3v0533490, Lj6g3v1313050, Lj0g3v0017239, Lj1g3v0589790, Lj1g3v3975670, Lj2g3v2029950, Lj3g3v2388630, Lj4g3v0496780, Lj1g3v3891840, Lj4g3v0450160, Lj5g3v1533510, Lj1g3v0705210, Lj2g3v0088980, Lj2g3v1647730, Lj3g3v2661300, Lj2g3v1242250, Lj1g3v2297570, Lj3g3v2315310,
Lj1g3v4667920, Lj0g3v0018549, Lj4g3v2265250, Lj2g3v1468010, Lj4g3v2313590, Lj2g3v1252610, Lj1g3v3716350, Lj0g3v0049469, Lj3g3v2807880, Lj2g3v1090800, Lj0g3v0195759, Lj4g3v2348000, Lj3g3v0668940, Lj0g3v0219949, Lj0g3v0032329, Lj6g3v1077700, Lj0g3v0163429, Lj1g3v4694370, Lj3g3v1011070, Lj4g3v2265220, Lj1g3v3466020, Lj4g3v1090530, Lj0g3v0134359, Lj0g3v0237069, Lj3g3v1297030,
Lj1g3v1708950, Lj0g3v0151759, Lj6g3v0390110, Lj0g3v0169269, Lj0g3v0022919, Lj1g3v3751710, Lj2g3v0025920, Lj3g3v3033170, Lj0g3v0265229, Lj1g3v4069370, Lj4g3v3113250, Lj0g3v0093309, Lj0g3v0084769, Lj3g3v3639410, Lj0g3v0144469, Lj3g3v2577180, Lj0g3v0150479.2, Lj4g3v2628760, Lj6g3v0757860, Lj0g3v0170019, Lj0g3v0035349, Lj0g3v0178609, Lj4g3v0153820, Lj0g3v0086819, Lj1g3v2838140,
Lj3g3v0824600, Lj3g3v0370480, Lj1g3v0415330, Lj0g3v0250819, Lj5g3v0108360, Lj1g3v2838120, Lj0g3v0082929, Lj0g3v0139179, Lj0g3v0126899, Lj0g3v0275159, Lj2g3v0727370, Lj2g3v1984560, Lj0g3v0231209, Lj2g3v1659620, Lj3g3v0462000, Lj6g3v1302890, Lj2g3v2304810, Lj2g3v0276750, Lj1g3v0786000, Lj4g3v2578290, Lj3g3v1953300, Lj0g3v0152289, Lj0g3v0096319, Lj0g3v0198019, Lj1g3v2924190,
Lj3g3v3640340, Lj4g3v2215440, Lj4g3v0770910, Lj1g3v0579490, Lj1g3v0411360, Lj6g3v1088920, Lj2g3v0920500, Lj0g3v0063989, Lj2g3v0632220, Lj0g3v0193289, Lj0g3v0039319, Lj1g3v1386870, Lj4g3v2618310, Lj3g3v0000030, Lj5g3v0615730, Lj2g3v3222860, Lj0g3v0222399, Lj1g3v4181240, Lj0g3v0155939, Lj6g3v0928860, Lj2g3v0743120, Lj4g3v2801610, Lj3g3v1393810, Lj4g3v2120410, Lj4g3v0987810,
Lj5g3v2182560, Lj0g3v0164049, Lj0g3v0151699, Lj0g3v0230759, Lj2g3v1468560, Lj1g3v1091250, Lj0g3v0106269, Lj0g3v0143189, Lj4g3v1303730, Lj0g3v0132919, Lj3g3v0462370, Lj5g3v0890620, Lj0g3v0057599, Lj2g3v0636300, Lj3g3v3553980, Lj1g3v4578630, Lj2g3v1988650, Lj3g3v0275690, Lj0g3v0177269, Lj5g3v2045080, Lj0g3v0060649, Lj5g3v0085150, Lj5g3v0615260, Lj4g3v1658860, Lj3g3v3085810,
Lj0g3v0097019, Lj0g3v0017789, Lj0g3v0278139, Lj1g3v4790900, Lj0g3v0049749, Lj1g3v0318710, Lj3g3v2318350, Lj3g3v2722480, Lj0g3v0288569, Lj0g3v0056199, Lj0g3v0016269, Lj0g3v0013829, Lj2g3v0621620, Lj1g3v0984240, Lj0g3v0178039, Lj2g3v0346210, Lj4g3v0336590, Lj0g3v0204699, Lj0g3v0124579, Lj3g3v2027510, Lj1g3v3023530, Lj0g3v0236189, Lj4g3v0445540, Lj0g3v0281969, Lj0g3v0275079,
Lj0g3v0139189, Lj5g3v0875350, Lj0g3v0082679, Lj0g3v0268939, Lj0g3v0239689, Lj2g3v0878750, Lj0g3v0206549, Lj0g3v0212299, Lj3g3v0755040, Lj0g3v0249229, Lj5g3v2258540, Lj6g3v0936930, Lj0g3v0083119, Lj4g3v1315020, Lj0g3v0283499, Lj0g3v0172119, Lj2g3v1670860, Lj0g3v0018899, Lj4g3v0620090, Lj3g3v0681700, Lj0g3v0022859, Lj6g3v0815590, Lj6g3v1915640, Lj4g3v2400650, Lj2g3v1252720,
Lj4g3v1288460, Lj3g3v1261030, Lj2g3v1182840, Lj5g3v2218230, Lj5g3v0615540, Lj1g3v0984250, Lj1g3v4226840, Lj3g3v1591630, Lj0g3v0244079, Lj0g3v0212929, Lj6g3v2081350, Lj0g3v0243249, Lj4g3v1286180, Lj1g3v2082100, Lj6g3v1050160, Lj0g3v0115449, Lj0g3v0275199, Ljmitog3v0000400, Lj1g3v4156000, Lj1g3v3137750, Lj5g3v0526580, Lj0g3v0009469, Lj0g3v0185869, Lj5g3v1208390, Lj0g3v0014359,
Lj0g3v0189539, Lj1g3v1480640, Lj0g3v0160199, Lj0g3v0006089, Lj1g3v4730360, Lj1g3v1290520, Lj4g3v2860640, Lj1g3v4920000, Lj1g3v0094970, Lj1g3v4103590, Lj0g3v0094079, Lj0g3v0185749, Lj5g3v1174460, Lj0g3v0172189, Lj0g3v0196539, Lj1g3v2035320, Lj5g3v2045600, Lj5g3v0868290, Lj5g3v0817580, Lj3g3v1313790, Lj1g3v1077850, Lj0g3v0022839, Lj0g3v0157409, Lj0g3v0263589, Lj2g3v0915120,
Lj2g3v1984820, Lj0g3v0005009, Lj0g3v0156519, Lj6g3v1333160, Lj1g3v3778360, Lj3g3v2247040, Lj4g3v1097270, Lj0g3v0058829, Lj1g3v4752620, Lj0g3v0238319, Lj1g3v0112910, Lj1g3v0948780, Lj3g3v1128980, Lj5g3v0962360, Lj0g3v0067259, Lj4g3v0336870, Lj0g3v0145589, Lj0g3v0282709, Lj0g3v0097639, Lj0g3v0163939, Lj1g3v1376660, Lj1g3v2125940, Lj1g3v2535000, Lj1g3v4753330, Lj5g3v0642770,
Lj0g3v0038149, Lj4g3v0450110, Lj3g3v0821440, Lj4g3v0072460, Lj0g3v0076229, Lj2g3v1925710, Lj0g3v0010949, Lj3g3v0821500, Lj0g3v0219309, Lj1g3v0318420, Lj1g3v2140800, Lj3g3v0825040, Lj3g3v0460970, Lj2g3v1644350, Lj1g3v0318030, Lj3g3v2904040, Lj0g3v0035409, Lj1g3v0651970, Lj1g3v0984220, Lj3g3v3406920, Lj0g3v0123789, Lj3g3v1983390, Lj1g3v3368870, Lj0g3v0258449, Lj0g3v0098009,
Lj0g3v0023269, Lj1g3v3182270, Lj0g3v0105109, Lj5g3v0509670, Lj0g3v0032499, Lj0g3v0214609, Lj0g3v0080489, Lj2g3v0483890, Lj3g3v1832020, Lj3g3v3056820, Lj1g3v3646390, Lj5g3v1359450, Lj5g3v2179900, Lj1g3v3182370, Lj6g3v0776130, Lj4g3v2731570, Lj2g3v3034010, Lj4g3v1327680, Lj4g3v1153100, Lj1g3v2994520, Lj0g3v0143519, Lj5g3v0528670, Lj3g3v1238850, Lj0g3v0061519, Lj2g3v2878230,
Lj2g3v0636410, Lj0g3v0242289, Lj2g3v1455190, Lj3g3v1663480, Lj4g3v0987820, Lj0g3v0264459, Lj0g3v0137829, Lj1g3v3705020, Lj0g3v0222579, Lj0g3v0141479, Lj0g3v0056449, Lj3g3v2693320, Lj0g3v0006669, Lj0g3v0094119, Lj1g3v0414820, Lj1g3v3948190, Lj4g3v0867540, Lj0g3v0037069, Lj5g3v1131900, Lj3g3v3513700, Lj2g3v1014210, Lj6g3v0014530, Lj5g3v1497940, Lj4g3v0816690, Lj1g3v3753750,
Lj5g3v0615920, Lj6g3v0574990, Lj5g3v0155470, Lj1g3v1134010, Lj5g3v2099660, Lj0g3v0185419, Lj5g3v1548840, Lj5g3v0218100, Lj2g3v3007400, Lj0g3v0156849, Lj0g3v0009249, Lj0g3v0133099, Lj0g3v0265849, Lj2g3v1242300, Lj2g3v0533640, Lj4g3v1335370, Lj4g3v1151790, Lj0g3v0151559, Lj1g3v0318540, Lj1g3v1816560, Lj0g3v0037609, Lj1g3v2611460, Lj2g3v2001810, Lj5g3v0804090, Lj0g3v0157139,
Lj1g3v0948510, Lj1g3v2446030, Lj4g3v2717070, Lj1g3v3904390, Lj0g3v0097709, Lj0g3v0207729, Lj1g3v2512630, Lj3g3v2887120, Lj3g3v2296580, Lj3g3v3056610, Lj6g3v0585810, Lj4g3v1214790, Lj0g3v0174829, Lj0g3v0024009, Lj0g3v0046569, Lj0g3v0187649, Lj3g3v2236890, Lj0g3v0175679, Lj6g3v1468240, Lj4g3v1333360, Lj3g3v0681830, Lj4g3v0120320, Lj1g3v1380880, Lj0g3v0076709, Lj0g3v0097059
